A KEGG organism pathway
Organism: Staphylococcus shinii (Prokaryotes > Bacteria > Bacilli > Staphylococcus)
Projected from a reference pathway through KEGG orthologs, so not all of it need apply to this organism.
Only part of this genome's gene assignments is listed here.

Reaction sequence 1 (genes listed for only part of it):
1. GTP => Formamidopyrimidine nucleoside triphosphate. GTP + H2O <=> Formamidopyrimidine nucleoside triphosphate (R00428, EC 3.5.4.16). Catalysed by GTP cyclohydrolase IB: JMB28_11625.
2. Formamidopyrimidine nucleoside triphosphate => 2,5-Diaminopyrimidine nucleoside triphosphate. Formamidopyrimidine nucleoside triphosphate + H2O <=> 2,5-Diaminopyrimidine nucleoside triphosphate + Formate (R05046, EC 3.5.4.16). Catalysed by GTP cyclohydrolase IB: JMB28_11625.
3. 2,5-Diaminopyrimidine nucleoside triphosphate <=> 2,5-Diamino-6-(5'-triphosphoryl-3',4'-trihydroxy-2'-oxopentyl)-amino-4-oxopyrimidine (R05048, EC 3.5.4.16). Catalysed by GTP cyclohydrolase IB: JMB28_11625.
4. 2,5-Diamino-6-(5'-triphosphoryl-3',4'-trihydroxy-2'-oxopentyl)-amino-4-oxopyrimidine => 7,8-Dihydroneopterin 3'-triphosphate. 7,8-Dihydroneopterin 3'-triphosphate + H2O <=> 2,5-Diamino-6-(5'-triphosphoryl-3',4'-trihydroxy-2'-oxopentyl)-amino-4-oxopyrimidine (R04639, EC 3.5.4.16). Catalysed by GTP cyclohydrolase IB: JMB28_11625.
5. 7,8-Dihydroneopterin 3'-triphosphate => Dihydroneopterin phosphate. Reaction R04638.
6. Dihydroneopterin phosphate => 7,8-Dihydroneopterin. Reaction R04621.
- Alternative to steps 5-6: 7,8-Dihydroneopterin 3'-triphosphate => 7,8-Dihydroneopterin. 7,8-Dihydroneopterin 3'-triphosphate + 3 H2O <=> 7,8-Dihydroneopterin + 3 Orthophosphate (R04620, EC 3.1.3.1). Catalysed by alkaline phosphatase: JMB28_03630.
7. 7,8-Dihydroneopterin => 6-(Hydroxymethyl)-7,8-dihydropterin. 7,8-Dihydroneopterin <=> Glycolaldehyde + 6-(Hydroxymethyl)-7,8-dihydropterin (R03504, EC 4.1.2.25). Catalysed by 7,8-dihydroneopterin aldolase/epimerase/oxygenase: folB (JMB28_12265).
8. 6-(Hydroxymethyl)-7,8-dihydropterin => 6-Hydroxymethyl-7,8-dihydropterin diphosphate. ATP + 6-(Hydroxymethyl)-7,8-dihydropterin <=> AMP + 6-Hydroxymethyl-7,8-dihydropterin diphosphate (R03503, EC 2.7.6.3). Catalysed by 2-amino-4-hydroxy-6-hydroxymethyldihydropteridine diphosphokinase: folK (JMB28_12260).
9. From the product of step 7: 6-(Hydroxymethyl)-7,8-dihydropterin => Dihydropteroate. 6-(Hydroxymethyl)-7,8-dihydropterin + 4-Aminobenzoate <=> Dihydropteroate + H2O (R03066, EC 2.5.1.15). Catalysed by dihydropteroate synthase: folP (JMB28_12270).
10. From the product of step 8: 6-Hydroxymethyl-7,8-dihydropterin diphosphate => Dihydropteroate. 6-Hydroxymethyl-7,8-dihydropterin diphosphate + 4-Aminobenzoate <=> Diphosphate + Dihydropteroate (R03067, EC 2.5.1.15). Catalysed by dihydropteroate synthase: folP.
11. Dihydropteroate => Dihydrofolate. ATP + Dihydropteroate + L-Glutamate <=> ADP + Orthophosphate + Dihydrofolate (R02237, EC 6.3.2.12, 6.3.2.17). Catalysed by dihydrofolate synthase / folylpolyglutamate synthase: JMB28_06425.
12. Dihydrofolate <=> Tetrahydrofolate. Tetrahydrofolate + NAD+ <=> Dihydrofolate + NADH + H+ (R00936, EC 1.5.1.3). Catalysed by dihydrofolate reductase: JMB28_07485. Alternatively: Tetrahydrofolate + NADP+ <=> Dihydrofolate + NADPH + H+ (R00939, EC 1.5.1.3). Catalysed by dihydrofolate reductase: JMB28_07485.

Reaction sequence 2:
1. GTP => Formamidopyrimidine nucleoside triphosphate. Reaction R00428 (JMB28_11625), as in step 1 of reaction sequence 1.
2. Formamidopyrimidine nucleoside triphosphate => 2,5-Diaminopyrimidine nucleoside triphosphate. Reaction R05046 (JMB28_11625), as in step 2 of reaction sequence 1.
3. 2,5-Diaminopyrimidine nucleoside triphosphate => 2,5-Diamino-6-(5'-triphosphoryl-3',4'-trihydroxy-2'-oxopentyl)-amino-4-oxopyrimidine. Reaction R05048 (JMB28_11625), as in step 3 of reaction sequence 1.
4. 2,5-Diamino-6-(5'-triphosphoryl-3',4'-trihydroxy-2'-oxopentyl)-amino-4-oxopyrimidine => 7,8-Dihydroneopterin 3'-triphosphate. Reaction R04639 (JMB28_11625), as in step 4 of reaction sequence 1.
5. 7,8-Dihydroneopterin 3'-triphosphate => 6-Carboxy-5,6,7,8-tetrahydropterin. 7,8-Dihydroneopterin 3'-triphosphate + H2O <=> 6-Carboxy-5,6,7,8-tetrahydropterin + Acetaldehyde + Triphosphate (R09959, EC 4.1.2.50). Catalysed by 6-pyruvoyltetrahydropterin/6-carboxytetrahydropterin synthase: JMB28_02105, queD (JMB28_10845).
6. 6-Carboxy-5,6,7,8-tetrahydropterin => 7-Carboxy-7-carbaguanine. 6-Carboxy-5,6,7,8-tetrahydropterin <=> 7-Carboxy-7-carbaguanine + Ammonia (R10002, EC 4.3.99.3). Catalysed by 7-carboxy-7-deazaguanine synthase: queE (JMB28_10850).
7. 7-Carboxy-7-carbaguanine => 7-Cyano-7-carbaguanine. 2 ATP + Ammonia + 7-Carboxy-7-carbaguanine <=> 2 AMP + 2 Diphosphate + 7-Cyano-7-carbaguanine (R09978, EC 6.3.4.20). Catalysed by 7-cyano-7-deazaguanine synthase: queC (JMB28_10840).
8. 7-Cyano-7-carbaguanine => 7-Aminomethyl-7-carbaguanine. 7-Aminomethyl-7-carbaguanine + 2 NADP+ <=> 7-Cyano-7-carbaguanine + 2 NADPH + 2 H+ (R07605, EC 1.7.1.13). Catalysed by 7-cyano-7-deazaguanine reductase: queF (JMB28_10755).

Reaction sequence 3:
1. GTP => (8S)-3',8-Cyclo-7,8-dihydroguanosine 5'-triphosphate. GTP + S-Adenosyl-L-methionine + Reduced acceptor <=> (8S)-3',8-Cyclo-7,8-dihydroguanosine 5'-triphosphate + 5'-Deoxyadenosine + L-Methionine + Acceptor (R09394, EC 4.1.99.22). Catalysed by GTP 3',8-cyclase: moaA (JMB28_03890).
2. (8S)-3',8-Cyclo-7,8-dihydroguanosine 5'-triphosphate => Precursor Z. (8S)-3',8-Cyclo-7,8-dihydroguanosine 5'-triphosphate + H2O <=> Precursor Z + Diphosphate (R11372, EC 4.6.1.17). Catalysed by cyclic pyranopterin monophosphate synthase: moaC (JMB28_03860).
3. Precursor Z => Molybdopterin. Precursor Z + 2 Thiocarboxy-[sulfur-carrier protein] <=> Molybdopterin + 2 Sulfur-carrier protein (R09395, EC 2.8.1.12). Catalysed by molybdopterin synthase catalytic subunit: JMB28_03875.
4. Molybdopterin => Adenylated molybdopterin. ATP + Molybdopterin <=> Diphosphate + Adenylated molybdopterin (R09726, EC 2.7.7.75). Catalysed by molybdopterin adenylyltransferase: JMB28_03855.
5. Adenylated molybdopterin => Molybdoenzyme molybdenum cofactor. Adenylated molybdopterin + Molybdate <=> Molybdoenzyme molybdenum cofactor + AMP + H2O (R09735, EC 2.10.1.1). Catalysed by molybdopterin molybdotransferase: JMB28_03865.

Further reactions:
- GTP => 2,5-Diamino-6-(5-phospho-D-ribosylamino)pyrimidin-4(3H)-one. GTP + 4 H2O <=> Formate + 2,5-Diamino-6-(5-phospho-D-ribosylamino)pyrimidin-4(3H)-one + 2 Orthophosphate (R00425, EC 3.5.4.25). Catalysed by 3,4-dihydroxy 2-butanone 4-phosphate synthase / GTP cyclohydrolase II: ribA (JMB28_05910).
- 7,8-Dihydroneopterin 3'-triphosphate => 6-Pyruvoyltetrahydropterin. 7,8-Dihydroneopterin 3'-triphosphate <=> 6-Pyruvoyltetrahydropterin + Triphosphate (R04286, EC 4.2.3.12). Catalysed by 6-pyruvoyltetrahydropterin/6-carboxytetrahydropterin synthase: JMB28_02105, queD.
- 7,8-Dihydroneopterin => 7,8-Dihydroxanthopterin. 7,8-Dihydroneopterin + Oxygen <=> 7,8-Dihydroxanthopterin + Formate + Glycolaldehyde (R11037, EC 1.13.11.81). Catalysed by 7,8-dihydroneopterin aldolase/epimerase/oxygenase: folB.
- 7,8-Dihydroneopterin <=> 7,8-Dihydromonapterin (R11073, EC 5.1.99.8). Catalysed by 7,8-dihydroneopterin aldolase/epimerase/oxygenase: folB.
- Dihydrofolate <=> Folate. Dihydrofolate + NAD+ <=> Folate + NADH + H+ (R02235, EC 1.5.1.3). Catalysed by dihydrofolate reductase: JMB28_07485.
- Folate => Tetrahydrofolate. Tetrahydrofolate + 2 NAD+ <=> Folate + 2 NADH + 2 H+ (R00937, EC 1.5.1.3). Catalysed by dihydrofolate reductase: JMB28_07485.
- Tetrahydrofolate <=> THF-L-glutamate. ATP + Tetrahydrofolate + L-Glutamate <=> ADP + Orthophosphate + THF-L-glutamate (R00942, EC 6.3.2.17). Catalysed by dihydrofolate synthase / folylpolyglutamate synthase: JMB28_06425.
- Folate => Tetrahydrofolate. Tetrahydrofolate + 2 NADP+ <=> Folate + 2 NADPH + 2 H+ (R00940, EC 1.5.1.3). Catalysed by dihydrofolate reductase: JMB28_07485.
- Dihydrofolate <=> Folate. Dihydrofolate + NADP+ <=> Folate + NADPH + H+ (R02236, EC 1.5.1.3). Catalysed by dihydrofolate reductase: JMB28_07485.
- 7,8-Dihydrobiopterin => Tetrahydrobiopterin. Tetrahydrobiopterin + NADP+ <=> 7,8-Dihydrobiopterin + NADPH + H+ (R11765, EC 1.5.1.3). Catalysed by dihydrofolate reductase: JMB28_07485.
- Molybdoenzyme molybdenum cofactor => Guanylyl molybdenum cofactor. Molybdoenzyme molybdenum cofactor + GTP <=> Guanylyl molybdenum cofactor + Diphosphate (R11581, EC 2.7.7.77). Catalysed by molybdenum cofactor guanylyltransferase: mobA (JMB28_03885).
- Chorismate => 4-Amino-4-deoxychorismate. Chorismate + L-Glutamine <=> 4-Amino-4-deoxychorismate + L-Glutamate (R01716, EC 2.6.1.85). Catalysed by para-aminobenzoate synthetase component II: JMB28_10835; para-aminobenzoate synthetase component I: pabB (JMB28_10830).
- 4-Amino-4-deoxychorismate => 4-Aminobenzoate. 4-Amino-4-deoxychorismate <=> 4-Aminobenzoate + Pyruvate (R05553, EC 4.1.3.38). Catalysed by 4-amino-4-deoxychorismate lyase: JMB28_10825.
- THF-polyglutamate <=> THF-polyglutamate. ATP + THF-polyglutamate(n) + L-Glutamate <=> ADP + Orthophosphate + THF-polyglutamate(n+1) (R04241, EC 6.3.2.17). Catalysed by dihydrofolate synthase / folylpolyglutamate synthase: JMB28_06425.

The pathway described above: Folate biosynthesis - Staphylococcus shinii
KEGG pathway spsd00790
Class: Metabolism > Metabolism of cofactors and vitamins

Modules complete in this genome:
- Tetrahydrofolate biosynthesis, GTP => THF (M00126)
- Molybdenum cofactor biosynthesis, GTP => molybdenum cofactor (M00880)
- PreQ1 biosynthesis, GTP => 7-Aminomethyl-7-deazaguanine (M00988)
